# Protein biosynthesis > translation initiation > Pre-Initiation Complex (PIC) module > eIF2 Met-tRNA binding factor activity > eIF2-alpha kinase co-activator (ILITHYIA/GCN1)

Organism: Brachypodium distachyon
Source: MapMan bin assignment (PLAZA 5.0)

Genes assigned to this bin (1):
- LOC100826711 (protein ILITYHIA)

Identifier: 17.4.1.2.6
Parent bin: Protein biosynthesis > translation initiation > Pre-Initiation Complex (PIC) module > eIF2 Met-tRNA binding factor activity
